Pathway: Virion - Herpesvirus - Trichoplax adhaerens (placozoan)
KEGG pathway tad03266
Organism: Trichoplax adhaerens (placozoan) (Eukaryotes > Animals > other Eumetazoa > Placozoans)
Derived from the reference map by orthology, which does not show that the pathway is active here.
Class: Genetic Information Processing > Information processing in viruses

## Genes
  TRIADDRAFT_28404: hypothetical protein [K01408; EC 3.4.24.56]
  TRIADDRAFT_60938: hypothetical protein [K06564]
  TRIADDRAFT_60939: hypothetical protein [K06564]
  TRIADDRAFT_64307: hypothetical protein [K06564]
